# Enterobacter kobei 2020CK-00216

Carbohydrate-active enzymes of this genome, by CAZy family (locus or protein name [GenBank protein]).
Taxonomy ID: 208224
Lineage: cellular organisms; Bacteria; Pseudomonadati; Pseudomonadota; Gammaproteobacteria; Enterobacterales; Enterobacteriaceae; Enterobacter; Enterobacter cloacae complex
Glycoside Hydrolases (GH) in 73 proteins; GlycosylTransferases (GT) in 43 proteins; Carbohydrate Esterases (CE) in 7 proteins; Auxiliary Activitys (AA) in 1 proteins; Carbohydrate-Binding Modules (CBM) in 14 proteins

GH1 (5): PXH70_14565 (BglA) [WDW21669.1]; PXH70_13785 [WDW21521.1]; PXH70_12445 [WDW21279.1]; PXH70_19465 [WDW22547.1]; PXH70_03385 [WDW23781.1]
GH2 (2): PXH70_01500 [WDW23437.1]; PXH70_15250 (LacZ) [WDW21785.1]
GH3 (3): PXH70_05660 [WDW24204.1]; PXH70_05005 (NagZ) [WDW25311.1]; PXH70_11110 (BglX) [WDW25222.1]
GH4 (3): PXH70_12675 [WDW21323.1]; PXH70_05440 [WDW24163.1]; PXH70_19325 [WDW22521.1]
GH5 (1): PXH70_21875 [WDW22990.1]
GH8 (2): PXH70_17895 (BcsZ) [WDW25418.1]; PXH70_17935 [WDW25419.1]
GH13 (7): PXH70_09865 (AmyA) [WDW24997.1]; PXH70_18075 [WDW22302.1]; PXH70_07500 (TreY) [WDW24545.1]; PXH70_21545 (TreC) [WDW22931.1]; PXH70_07080 [WDW24469.1]; PXH70_19945 [WDW22640.1]; PXH70_08195 [WDW24680.1]
GH18 (1): PXH70_05280 [WDW24131.1]
GH18+CBM5+CBM5 (1): PXH70_03745 [WDW23849.1]
GH19+CBM73 (1): PXH70_03755 [WDW23851.1]
GH20 (1): PXH70_21565 [WDW22934.1]
GH23 (5): PXH70_22400 (SltY) [WDW23089.1]; PXH70_03750 (IagB) [WDW23850.1]; PXH70_12810 (MltF) [WDW21350.1]; PXH70_09105 (EmtA) [WDW24853.1]; PXH70_14915 (MltC) [WDW25394.1]
GH23+CBM50+CBM50 (1): PXH70_00750 (MltD) [WDW23296.1]
GH24 (4): PXH70_17830 (fragment) [WDW22262.1]; PXH70_00260 [WDW23207.1]; PXH70_13240 [WDW21422.1]; PXH70_10025 [WDW25024.1]
GH31 (3): PXH70_03410 [WDW23786.1]; PXH70_19605 (YicI) [WDW22574.1]; PXH70_18870 [WDW22440.1]
GH32 (2): PXH70_07580 [WDW24560.1]; PXH70_11000 [WDW25202.1]
GH36 (2): PXH70_16115 [WDW21941.1]; PXH70_18715 [WDW22411.1]
GH37 (2): PXH70_09085 [WDW24849.1]; PXH70_17815 [WDW22259.1]
GH38 (2): PXH70_02920 (MngB) [WDW23697.1]; PXH70_21525 [WDW22927.1]
GH43 (1): PXH70_00190 [WDW23194.1]
GH43+CBM91 (1): PXH70_21645 [WDW22948.1]
GH51 (1): PXH70_23455 [WDW25624.1]
GH73 (2): PXH70_04840 (FlgJ) [WDW24050.1]; PXH70_19950 [WDW22641.1]
GH77 (1): PXH70_17465 (MalQ) [WDW22193.1]
GH88 (1): PXH70_04330 [WDW23960.1]
GH102 (1): PXH70_14180 (MltA) [WDW21598.1]
GH103 (1): PXH70_13705 (MltB) [WDW21505.1]
GH105 (1): PXH70_09530 [WDW25347.1]
GH127 (1): PXH70_19925 [WDW22636.1]
GH130 (1): PXH70_18070 [WDW22301.1]
GH154 (1): PXH70_04320 [WDW23958.1]
GH186 (2): PXH70_04685 (MdoG) [WDW24020.1]; PXH70_07145 [WDW24481.1]
GHnc (4): PXH70_23730 [WDW25607.1]; PXH70_19355 [WDW22526.1]; PXH70_23215 [WDW25491.1]; PXH70_04955 (YceG) [WDW24072.1]
GT2 (11): PXH70_21740 [WDW22966.1]; PXH70_17905 (BcsA) [WDW22275.1]; PXH70_10870 (WcaA) [WDW25177.1]; PXH70_19715 [WDW22595.1]; PXH70_19725 [WDW22597.1]; PXH70_04690 (MdoH) [WDW24021.1]; PXH70_01830 [WDW23498.1]; PXH70_10850 (WcaE) [WDW25173.1]; PXH70_17590 (ArnC) [WDW25416.1]; PXH70_19755 [WDW22603.1]; PXH70_15015 (PgaC) [WDW21748.1]
GT4 (8): PXH70_19730 [WDW22598.1]; PXH70_19735 [WDW22599.1]; PXH70_10765 [WDW25157.1]; PXH70_10825 (WcaI) [WDW25168.1]; PXH70_10795 (WcaL) [WDW25162.1]; PXH70_10745 [WDW25153.1]; PXH70_19795 [WDW22611.1]; PXH70_10760 [WDW25156.1]
GT5 (1): PXH70_17505 (GlgA) [WDW25414.1]
GT9 (4): PXH70_19770 (RfaF) [WDW22606.1]; PXH70_19740 (RfaQ) [WDW22600.1]; PXH70_19765 (RfaC) [WDW22605.1]; PXH70_15685 [WDW21862.1]
GT19 (1): PXH70_00600 (LpxB) [WDW23272.1]
GT20 (1): PXH70_09670 (OtsA) [WDW24962.1]
GT26 (1): PXH70_18265 (WecG) [WDW22331.1]
GT28 (1): PXH70_00090 (MurG) [WDW23174.1]
GT30 (1): PXH70_19720 (WaaA) [WDW22596.1]
GT35 (2): PXH70_17470 (MalP) [WDW22194.1]; PXH70_17500 (GlgP) [WDW22200.1]
GT51 (4): PXH70_00420 (MrcB) [WDW23237.1]; PXH70_17370 (MrcA) [WDW22174.1]; PXH70_16435 (MtgA) [WDW21999.1]; PXH70_12660 (PbpC) [WDW21320.1]
GT56 (1): PXH70_18275 [WDW22333.1]
GT83 (1): PXH70_17575 (ArnT) [WDW22213.1]
GT119 (2): PXH70_02575 (MrdB) [WDW23639.1]; PXH70_00085 (FtsW) [WDW23173.1]
GT120 (1): PXH70_18270 (WzyE) [WDW22332.1]
GT121 (1): PXH70_19750 [WDW22602.1]
GTnc (2): PXH70_10750 [WDW25154.1]; PXH70_10860 (WcaC) [WDW25175.1]
CE4 (1): PXH70_04385 (PuuE) [WDW25306.1]
CE4+GH153 (1): PXH70_15010 (PgaB) [WDW21747.1]
CE8 (1): PXH70_03100 [WDW23726.1]
CE9 (2): PXH70_16090 (NagA) [WDW21936.1]; PXH70_02725 (NagA) [WDW23661.1]
CE11 (1): PXH70_00120 (LpxC) [WDW23180.1]
CEnc (1): PXH70_05445 (ChbG) [WDW24164.1]
AA10+CBM73 (1): PXH70_21570 (GbpA) [WDW22935.1]
CBM34+GH13 (1): PXH70_01180 (MalZ) [WDW23374.1]
CBM48+GH13 (4): PXH70_17520 (GlgB) [WDW22203.1]; PXH70_07505 (TreZ) [WDW24546.1]; PXH70_17515 (GlgX) [WDW22202.1]; PXH70_07495 (GlgX) [WDW24544.1]
CBM50 (4): PXH70_14500 (ActS) [WDW21657.1]; PXH70_09435 (MepM) [WDW24916.1]; PXH70_15360 (LysM) [WDW21805.1]; PXH70_13940 (NlpD) [WDW21551.1]